# Cellular respiration > tricarboxylic acid cycle > succinate dehydrogenase complex > components > flavoprotein component SDH1

Organism: Quercus lobata
Source: MapMan bin assignment (PLAZA 5.0)

Genes assigned to this bin (1):
- SDH1-1 (succinate dehydrogenase 1-1)

Identifier: 2.3.6.1.1
Parent bin: Cellular respiration > tricarboxylic acid cycle > succinate dehydrogenase complex > components
